# RNA processing > RNA modification > methylthiolation

Organism: Saccharum spontaneum
Source: MapMan bin assignment (PLAZA 5.0)

RNA processing > RNA modification > methylthiolation > tRNA methylthiotransferase (3):
Sspon.05G0011160-2B, Sspon.05G0011160-3D, Sspon.05G0011160-1A

Identifier: 16.5.6
Parent bin: RNA processing > RNA modification
Child terms with annotated genes: RNA processing > RNA modification > methylthiolation > tRNA methylthiotransferase (3)
